Organism: Amborella trichopoda
Source: MapMan bin assignment (PLAZA 5.0)

Phytochelatin synthase (1):
ATR0736G087

Class lambda S-transferase (3):
ATR0594G077, ATR0594G198, ATR0594G212

MapMan bin: External stimuli response > toxic compounds > arsenic > glutathione-mediated detoxification
Identifier: 26.7.2.3
Parent bin: External stimuli response > toxic compounds > arsenic
Child terms with annotated genes: External stimuli response > toxic compounds > arsenic > glutathione-mediated detoxification > phytochelatin synthase (PCS) (1); External stimuli response > toxic compounds > arsenic > glutathione-mediated detoxification > class lambda glutathione S-transferase (3)
